Clusters of the STRING functional association network
Organism: Lupinus angustifolius
Each line gives the genes, then the name.

TanjilG_11623, TanjilG_18600, TanjilG_08655, TanjilG_02683, TanjilG_26924 -> Mixed, incl. AI-2E family transporter, and Photosystem II assembly
TanjilG_26037, TanjilG_23008, TanjilG_21938, TanjilG_16864, TanjilG_26554 -> Transcription export complex
TanjilG_27431, TanjilG_09586, TanjilG_25165, TanjilG_22711, TanjilG_12833, TanjilG_02937, TanjilG_13068, TanjilG_14416, TanjilG_19592, TanjilG_10774, TanjilG_32207, TanjilG_08162, TanjilG_19730, TanjilG_06144, TanjilG_07176, TanjilG_01032, TanjilG_22067, TanjilG_06905, TanjilG_23857, TanjilG_07018, TanjilG_00479, TanjilG_17332, TanjilG_26131, TanjilG_09110, TanjilG_10453, TanjilG_29842, TanjilG_32719, TanjilG_26939, TanjilG_02853, TanjilG_08014, TanjilG_09281, TanjilG_04492, TanjilG_13362, TanjilG_31488, TanjilG_25297, TanjilG_13551, TanjilG_25251, TanjilG_06387 -> Mostly uncharacterized, incl. Protein response to low sulfur, and Metallothionein
TanjilG_27431, TanjilG_25165, TanjilG_22711, TanjilG_12833, TanjilG_02937, TanjilG_13068, TanjilG_14416, TanjilG_32207, TanjilG_19730, TanjilG_06144, TanjilG_07176, TanjilG_22067, TanjilG_07018, TanjilG_26131, TanjilG_10453, TanjilG_32719, TanjilG_26939, TanjilG_08014, TanjilG_09281, TanjilG_13362, TanjilG_25297, TanjilG_25251 -> Mixed, incl. Metallothionein, and Protein response to low sulfur
TanjilG_25165, TanjilG_22711, TanjilG_12833, TanjilG_13068, TanjilG_14416, TanjilG_32207, TanjilG_06144, TanjilG_07176, TanjilG_22067, TanjilG_26939, TanjilG_08014, TanjilG_25297 -> Mixed, incl. Protein response to low sulfur, and Metallothionein
TanjilG_22711, TanjilG_14416, TanjilG_32207, TanjilG_06144, TanjilG_07176, TanjilG_26939, TanjilG_08014 -> Mixed, incl. Style development, and Protein response to low sulfur
TanjilG_25165, TanjilG_12833, TanjilG_13068, TanjilG_22067, TanjilG_25297 -> Mixed, incl. Protein response to low sulfur, and Metallothionein
TanjilG_27431, TanjilG_02937, TanjilG_07018, TanjilG_26131, TanjilG_10453, TanjilG_13362, TanjilG_25251 -> Mixed, incl. Transmembrane protein DDB_G0292058-like, and N-acylsphingosine amidohydrolase activity
TanjilG_09586, TanjilG_19592, TanjilG_10774, TanjilG_08162, TanjilG_01032, TanjilG_06905, TanjilG_23857, TanjilG_00479, TanjilG_17332, TanjilG_09110, TanjilG_29842, TanjilG_02853, TanjilG_31488, TanjilG_06387 -> Mixed, incl. Protein response to low sulfur, and Regulation of double-strand break repair via homologous recombination
TanjilG_09586, TanjilG_19592, TanjilG_01032, TanjilG_23857, TanjilG_29842, TanjilG_31488 -> Mixed, incl. Protein response to low sulfur, and Regulation of double-strand break repair via homologous recombination
TanjilG_07562, TanjilG_16553, TanjilG_25397, TanjilG_02554, TanjilG_19340, TanjilG_06356, TanjilG_18773, TanjilG_04109, TanjilG_08439, TanjilG_07234, TanjilG_15311, TanjilG_15310, TanjilG_16131, TanjilG_02401, TanjilG_23941, TanjilG_30951, TanjilG_06650, TanjilG_10636, TanjilG_10294, TanjilG_07588, TanjilG_14750, TanjilG_09022, TanjilG_20734, TanjilG_20823, TanjilG_25644, TanjilG_22033, TanjilG_09780, TanjilG_17105, TanjilG_17347, TanjilG_26363, TanjilG_05720, TanjilG_09104, TanjilG_10434, TanjilG_19437, TanjilG_32600, TanjilG_29845, TanjilG_07709, TanjilG_03003, TanjilG_03422, TanjilG_32714, TanjilG_28063, TanjilG_15924, TanjilG_28128, TanjilG_27872, TanjilG_22859, TanjilG_22860, TanjilG_27878, TanjilG_33061, TanjilG_04331, TanjilG_04376, TanjilG_32891, TanjilG_18811, TanjilG_18401, TanjilG_18416 -> Mixed, incl. Small auxin-up RNA, and Flowering-promoting factor 1
TanjilG_16553, TanjilG_25397, TanjilG_02554, TanjilG_19340, TanjilG_08439, TanjilG_15311, TanjilG_15310, TanjilG_16131, TanjilG_23941, TanjilG_06650, TanjilG_10636, TanjilG_10294, TanjilG_07588, TanjilG_09022, TanjilG_20823, TanjilG_25644, TanjilG_09780, TanjilG_17347, TanjilG_26363, TanjilG_05720, TanjilG_10434, TanjilG_19437, TanjilG_32600, TanjilG_29845, TanjilG_03003, TanjilG_03422, TanjilG_32714, TanjilG_15924, TanjilG_27872, TanjilG_22860, TanjilG_33061, TanjilG_04376, TanjilG_32891, TanjilG_18811, TanjilG_18401, TanjilG_18416 -> Mostly uncharacterized, incl. Flowering-promoting factor 1, and Extensin metabolic process
TanjilG_16553, TanjilG_25397, TanjilG_02554, TanjilG_19340, TanjilG_08439, TanjilG_15311, TanjilG_15310, TanjilG_06650, TanjilG_10636, TanjilG_10294, TanjilG_09022, TanjilG_20823, TanjilG_25644, TanjilG_09780, TanjilG_17347, TanjilG_26363, TanjilG_10434, TanjilG_19437, TanjilG_32600, TanjilG_29845, TanjilG_03003, TanjilG_15924, TanjilG_33061, TanjilG_18811, TanjilG_18401, TanjilG_18416 -> Mostly uncharacterized, incl. Flowering-promoting factor 1, and Ricin B-like lectin EULS3-like
TanjilG_16553, TanjilG_02554, TanjilG_19340, TanjilG_15311, TanjilG_15310, TanjilG_10636, TanjilG_10294, TanjilG_09022, TanjilG_20823, TanjilG_09780, TanjilG_17347, TanjilG_26363, TanjilG_10434, TanjilG_19437, TanjilG_32600, TanjilG_29845, TanjilG_03003, TanjilG_15924, TanjilG_33061, TanjilG_18811, TanjilG_18401 -> Mixed, incl. Flowering-promoting factor 1, and Extensin metabolic process
TanjilG_16553, TanjilG_19340, TanjilG_09022, TanjilG_09780, TanjilG_17347, TanjilG_26363, TanjilG_19437, TanjilG_32600, TanjilG_29845, TanjilG_03003, TanjilG_18811 -> Mixed, incl. Flowering-promoting factor 1, and EPIDERMAL PATTERNING FACTOR-like protein
TanjilG_16553, TanjilG_09780, TanjilG_26363, TanjilG_32600, TanjilG_29845, TanjilG_03003 -> Mixed, incl. Flowering-promoting factor 1, and Formation of anatomical boundary
TanjilG_02554, TanjilG_15311, TanjilG_15310, TanjilG_10636, TanjilG_10294, TanjilG_20823, TanjilG_10434, TanjilG_15924, TanjilG_33061, TanjilG_18401 -> Mixed, incl. Extensin metabolic process, and Negative regulation of histone H3-K27 methylation
TanjilG_02554, TanjilG_10636, TanjilG_10434, TanjilG_15924, TanjilG_18401 -> Mixed, incl. Negative regulation of histone H3-K27 methylation, and Flowering-promoting factor 1
TanjilG_15311, TanjilG_15310, TanjilG_10294, TanjilG_20823, TanjilG_33061 -> Extensin metabolic process, and Ricin B-like lectin EULS3-like
TanjilG_16131, TanjilG_07588, TanjilG_05720, TanjilG_27872, TanjilG_22860, TanjilG_32891 -> Mixed, incl. Extensin metabolic process, and Auxin efflux carrier, plant type
TanjilG_24124, TanjilG_23874, TanjilG_12499, TanjilG_30237, TanjilG_20334 -> Chromatin target of PRMT1 protein, C-terminal, and Glycosyl hydrolases family 28
TanjilG_07562, TanjilG_06356, TanjilG_18773, TanjilG_04109, TanjilG_07234, TanjilG_30951, TanjilG_14750, TanjilG_20734, TanjilG_17105, TanjilG_09104, TanjilG_28063, TanjilG_28128, TanjilG_22859, TanjilG_04331 -> Mixed, incl. ATG8-interacting protein 1/2, and glyceraldehyde-3-phosphate dehydrogenase (NAD+) (phosphorylating) activity
TanjilG_07562, TanjilG_18773, TanjilG_04109, TanjilG_07234, TanjilG_14750, TanjilG_09104, TanjilG_28128, TanjilG_22859 -> Mixed, incl. ATG8-interacting protein 1/2, and HEAT repeat associated with sister chromatid cohesion
TanjilG_06356, TanjilG_30951, TanjilG_20734, TanjilG_17105, TanjilG_28063, TanjilG_04331 -> Serine/threonine phosphatases, family 2C, catalytic domain, and NPH3 domain
TanjilG_11694, TanjilG_20320, TanjilG_18302, TanjilG_13740, TanjilG_32287, TanjilG_29807, TanjilG_04025, TanjilG_03032, TanjilG_32037, TanjilG_15934 -> Mixed, incl. TPX2 central domain, and Concanavalin A-like lectin/glucanases superfamily
TanjilG_11694, TanjilG_18302, TanjilG_32287, TanjilG_04025, TanjilG_15934 -> Mixed, incl. TPX2 central domain, and Plant protein of unknown function (DUF936)
TanjilG_28751, TanjilG_18574, TanjilG_04102, TanjilG_04190, TanjilG_21404 -> Protein oxidation, and Regulation of cellular response to hypoxia
TanjilG_31125, TanjilG_22998, TanjilG_07307, TanjilG_20930, TanjilG_11231, TanjilG_05393, TanjilG_24121, TanjilG_16105, TanjilG_17139, TanjilG_17378, TanjilG_26177, TanjilG_23597, TanjilG_23494, TanjilG_26913, TanjilG_24755 -> Mixed, incl. Sulfotransferase, and PGAP1-like protein
TanjilG_31125, TanjilG_07307, TanjilG_20930, TanjilG_11231, TanjilG_05393, TanjilG_24121, TanjilG_17378, TanjilG_26177, TanjilG_23494, TanjilG_24755 -> Mixed, incl. PGAP1-like protein, and Tissue homeostasis
TanjilG_31125, TanjilG_07307, TanjilG_20930, TanjilG_05393, TanjilG_24755 -> Mixed, incl. PGAP1-like protein, and Plastid intermembrane space
TanjilG_22998, TanjilG_16105, TanjilG_17139, TanjilG_23597, TanjilG_26913 -> Sulfotransferase, and Peptide receptor activity
TanjilG_07566, TanjilG_23007, TanjilG_13869, TanjilG_13065, TanjilG_28439, TanjilG_10780, TanjilG_12752, TanjilG_14817, TanjilG_15146, TanjilG_13649, TanjilG_29372, TanjilG_08362, TanjilG_17754, TanjilG_07884, TanjilG_24243, TanjilG_27651, TanjilG_06688, TanjilG_05561, TanjilG_17561, TanjilG_02469, TanjilG_26333, TanjilG_00141, TanjilG_31913, TanjilG_14044, TanjilG_29362, TanjilG_31086, TanjilG_30785, TanjilG_16159, TanjilG_15059, TanjilG_28517, TanjilG_26529, TanjilG_02322, TanjilG_20696, TanjilG_05451, TanjilG_25975, TanjilG_12636, TanjilG_17103, TanjilG_26238, TanjilG_05805, TanjilG_10427, TanjilG_11827, TanjilG_08656, TanjilG_02621, TanjilG_29823, TanjilG_14974, TanjilG_03263, TanjilG_01247, TanjilG_27691, TanjilG_31607, TanjilG_04132, TanjilG_30712, TanjilG_08787, TanjilG_25333, TanjilG_10616, TanjilG_03613, TanjilG_20341, TanjilG_18491 -> Mixed, incl. Cellulose biosynthesis, and Putative O-fucosyltransferase, plant
TanjilG_23007, TanjilG_13869, TanjilG_13065, TanjilG_10780, TanjilG_12752, TanjilG_14817, TanjilG_15146, TanjilG_13649, TanjilG_29372, TanjilG_08362, TanjilG_17754, TanjilG_07884, TanjilG_24243, TanjilG_27651, TanjilG_06688, TanjilG_05561, TanjilG_17561, TanjilG_02469, TanjilG_26333, TanjilG_00141, TanjilG_31913, TanjilG_29362, TanjilG_31086, TanjilG_30785, TanjilG_16159, TanjilG_15059, TanjilG_28517, TanjilG_26529, TanjilG_02322, TanjilG_20696, TanjilG_12636, TanjilG_17103, TanjilG_26238, TanjilG_05805, TanjilG_10427, TanjilG_11827, TanjilG_08656, TanjilG_02621, TanjilG_29823, TanjilG_14974, TanjilG_01247, TanjilG_27691, TanjilG_31607, TanjilG_04132, TanjilG_30712, TanjilG_08787, TanjilG_25333, TanjilG_10616, TanjilG_03613, TanjilG_20341, TanjilG_18491 -> Mixed, incl. Cellulose biosynthesis, and Putative O-fucosyltransferase, plant
TanjilG_23007, TanjilG_13869, TanjilG_13065, TanjilG_10780, TanjilG_12752, TanjilG_14817, TanjilG_15146, TanjilG_13649, TanjilG_29372, TanjilG_08362, TanjilG_17754, TanjilG_07884, TanjilG_27651, TanjilG_06688, TanjilG_17561, TanjilG_02469, TanjilG_26333, TanjilG_00141, TanjilG_29362, TanjilG_31086, TanjilG_30785, TanjilG_16159, TanjilG_15059, TanjilG_28517, TanjilG_26529, TanjilG_20696, TanjilG_12636, TanjilG_17103, TanjilG_05805, TanjilG_10427, TanjilG_11827, TanjilG_08656, TanjilG_02621, TanjilG_29823, TanjilG_14974, TanjilG_01247, TanjilG_27691, TanjilG_31607, TanjilG_04132, TanjilG_30712, TanjilG_08787, TanjilG_25333, TanjilG_10616, TanjilG_03613, TanjilG_20341, TanjilG_18491 -> Mixed, incl. Cellulose biosynthesis, and Putative O-fucosyltransferase, plant
TanjilG_23007, TanjilG_13869, TanjilG_10780, TanjilG_12752, TanjilG_14817, TanjilG_08362, TanjilG_17754, TanjilG_27651, TanjilG_06688, TanjilG_17561, TanjilG_02469, TanjilG_26333, TanjilG_00141, TanjilG_29362, TanjilG_31086, TanjilG_30785, TanjilG_16159, TanjilG_15059, TanjilG_28517, TanjilG_20696, TanjilG_12636, TanjilG_17103, TanjilG_05805, TanjilG_10427, TanjilG_11827, TanjilG_02621, TanjilG_29823, TanjilG_14974, TanjilG_01247, TanjilG_27691, TanjilG_31607, TanjilG_04132, TanjilG_30712, TanjilG_08787, TanjilG_25333, TanjilG_10616, TanjilG_03613, TanjilG_20341 -> Mostly uncharacterized, incl. Plant-type primary cell wall biogenesis, and Tetratricopeptide repeat protein POLLENLESS 3/SULFUR DEFICIENCY-INDUCED 1
TanjilG_23007, TanjilG_13869, TanjilG_10780, TanjilG_12752, TanjilG_14817, TanjilG_08362, TanjilG_17754, TanjilG_27651, TanjilG_06688, TanjilG_17561, TanjilG_02469, TanjilG_26333, TanjilG_00141, TanjilG_29362, TanjilG_31086, TanjilG_16159, TanjilG_15059, TanjilG_28517, TanjilG_20696, TanjilG_10427, TanjilG_11827, TanjilG_02621, TanjilG_01247, TanjilG_27691, TanjilG_31607, TanjilG_04132, TanjilG_30712, TanjilG_08787, TanjilG_25333, TanjilG_10616, TanjilG_03613, TanjilG_20341 -> Mostly uncharacterized, incl. Tetratricopeptide repeat protein POLLENLESS 3/SULFUR DEFICIENCY-INDUCED 1, and Plant-type primary cell wall biogenesis
TanjilG_13869, TanjilG_10780, TanjilG_12752, TanjilG_08362, TanjilG_27651, TanjilG_06688, TanjilG_26333, TanjilG_29362, TanjilG_31086, TanjilG_16159, TanjilG_15059, TanjilG_20696, TanjilG_11827, TanjilG_02621, TanjilG_01247, TanjilG_31607, TanjilG_30712, TanjilG_25333, TanjilG_10616, TanjilG_03613 -> Mostly uncharacterized, incl. Regulated-SNARE-like domain, and Copine
TanjilG_13869, TanjilG_10780, TanjilG_12752, TanjilG_27651, TanjilG_06688, TanjilG_26333, TanjilG_29362, TanjilG_16159, TanjilG_15059, TanjilG_20696, TanjilG_11827, TanjilG_02621, TanjilG_01247, TanjilG_30712, TanjilG_10616 -> Mostly uncharacterized, incl. Regulated-SNARE-like domain, and Protein SPIRAL1-like
TanjilG_10780, TanjilG_27651, TanjilG_16159, TanjilG_15059, TanjilG_11827, TanjilG_02621, TanjilG_01247, TanjilG_30712 -> Mixed, incl. Regulated-SNARE-like domain, and Protein SPIRAL1-like
TanjilG_08362, TanjilG_31086, TanjilG_31607, TanjilG_25333, TanjilG_03613 -> Mixed, incl. Copine, and Tetratricopeptide repeat protein POLLENLESS 3/SULFUR DEFICIENCY-INDUCED 1
